One subsystem of EMBL GEMs Chthonomonas calidirosea T49, a genome-scale metabolic model of Chthonomonas calidirosea T49: 4 reactions and 5 genes.
The model file names no subsystems; reactions are grouped by the subsystem or pathway that their identifiers have in BiGG, VMH, KEGG or MetaCyc, so a group may be only a fragment of its pathway.

- H2O + Diphosphate => H+ + 2 Phosphate in the cytosol. Inorganic diphosphatase (EC 3.6.1.1), encoded by WP_016482520.1 or WP_016483848.1 or WP_016484209.1.
- H2O + Inorganic triphosphate => H+ + Phosphate + Diphosphate in the cytosol. Inorganic triphosphatase (EC 3.6.1.25), encoded by WP_016482520.1 or WP_016483848.1 or WP_016484209.1.
- CO2 + H2O + Phosphoenolpyruvate => H+ + Oxaloacetate + Phosphate in the cytosol. Phosphoenolpyruvate carboxylase (EC 4.1.1.31), encoded by WP_016483162.1.
- ATP + Oxaloacetate => ADP + CO2 + Phosphoenolpyruvate in the cytosol. Phosphoenolpyruvate carboxykinase (EC 4.1.1.49), encoded by WP_016483209.1.

Genes: WP_016482520.1, WP_016483848.1, WP_016484209.1, WP_016483162.1, WP_016483209.1

Subsystem: Anaplerotic Reactions